CTP biosynthesis via de novo pathway in Sulfurimonas hongkongensis

Class: Pyrimidine metabolism. Proteins placed by automatic annotation (unreviewed entries).

Sub-pathway: UDP from UMP (UMPK route)
Step 1 of 1: UMP kinase (EC 2.7.4.22). Genes: pyrH (M947_06970, T0JEE7)
  UMP + ATP = UDP + ADP [RHEA:24400]

Sub-pathway: CTP from UDP
Step 2 of 2: CTP synthase (glutamine hydrolyzing) (EC 6.3.4.2). Genes: pyrG (M947_02715, T0JQ66)
  UTP + L-glutamine + ATP + H2O = CTP + L-glutamate + ADP + phosphate + 2 H(+) [RHEA:26426]
  UTP + NH4(+) + ATP = CTP + ADP + phosphate + 2 H(+) [RHEA:16597]
  L-glutamine + H2O = L-glutamate + NH4(+) [RHEA:15889]
